Phenylalanine, tyrosine and tryptophan biosynthesis in Agreia sp. Leaf335
Subsystem of Agreia_sp__Leaf335_SEED_model (roschlec/phdproject), a genome-scale metabolic model of Agreia sp. Leaf335. It holds 19 reactions and 20 genes.
The model file names no subsystems; reactions are grouped by the subsystem or pathway that their identifiers have in BiGG, VMH, KEGG or MetaCyc, so a group may be only a fragment of its pathway.

reaction | equation | compartment | EC | gene rule | PMID
L arogenate NADP oxidoreductase | NADP + Pretyrosine => NADPH + CO2 + L-Tyrosine | cytosol_0 | 1.3.1.78, 1.3.1.79 | fig|1736340.4.peg.3332 | -
ATP:shikimate 3-phosphotransferase | ATP + Shikimate <=> ADP + H+ + 3-phosphoshikimate | cytosol_0 | 2.7.1.71 | fig|1736340.4.peg.1384 | -
Phosphoenolpyruvate 3 phosphoshikimate 5 O 1 carboxyvinyl transferase | Phosphoenolpyruvate + 3-phosphoshikimate <=> Phosphate + 5-O--1-Carboxyvinyl-3-phosphoshikimate | cytosol_0 | 2.5.1.19 | fig|1736340.4.peg.1666 | -
5 O 1 Carboxyvinyl 3 phosphoshikimate phosphate lyase chorismate forming | 5-O--1-Carboxyvinyl-3-phosphoshikimate => Phosphate + Chorismate | cytosol_0 | 4.2.3.5 | fig|1736340.4.peg.1385 | -
Chorismate pyruvate-lyase (amino-accepting) | L-Glutamine + Chorismate => Pyruvate + L-Glutamate + H+ + Anthranilate | cytosol_0 | 4.1.3.27 | (fig|1736340.4.peg.2938 and fig|1736340.4.peg.1358) or fig|1736340.4.peg.1733 | -
N 5 Phospho D ribosylanthranilate pyrophosphate phosphoribosyl transferase | Anthranilate + PRPP => PPi + H+ + N-5-phosphoribosyl-anthranilate | cytosol_0 | 2.4.2.18 | fig|1736340.4.peg.1258 | -
N-(5-Phospho-beta-D-ribosyl)anthranilate ketol-isomerase | N-5-phosphoribosyl-anthranilate <=> 1-(2-carboxyphenylamino)-1-deoxyribulose 5-phosphate | cytosol_0 | 5.3.1.24 | fig|1736340.4.peg.3042 | -
1 2 Carboxyphenylamino 1 deoxy D ribulose 5 phosphate carboxy lyasecyclizing | H+ + 1-(2-carboxyphenylamino)-1-deoxyribulose 5-phosphate => H2O + CO2 + Indoleglycerol phosphate | cytosol_0 | 4.1.1.48 | fig|1736340.4.peg.1355 | -
1S 2R 1 C indol 3 ylglycerol 3 phosphate D glyceraldehyde 3 phosphate lyase | Indoleglycerol phosphate <=> Glyceraldehyde3-phosphate + indol | cytosol_0 | 4.1.2.8, 4.2.1.20 | (fig|1736340.4.peg.1353 and fig|1736340.4.peg.1354) or fig|1736340.4.peg.39 | -
L serine hydro lyase adding indole L tryptophan forming | L-Serine + indol => H2O + L-Tryptophan | cytosol_0 | 4.2.1.122, 4.2.1.20 | (fig|1736340.4.peg.1354 and fig|1736340.4.peg.1353) or fig|1736340.4.peg.39 | -
Chorismate pyruvatemutase | Chorismate => Prephenate | cytosol_0 | 5.4.99.5 | fig|1736340.4.peg.1210 | -
prephenate hydro lyase decarboxylating phenylpyruvate forming | H+ + Prephenate => H2O + CO2 + Phenylpyruvate | cytosol_0 | 4.2.1.51, 4.2.1.91 | fig|1736340.4.peg.205 | -
L arogenate 2 oxoglutarate aminotransferase | Oxaloacetate + Pretyrosine <=> L-Aspartate + Prephenate | cytosol_0 | 2.6.1.57, 2.6.1.78 | fig|1736340.4.peg.3156 | -
chorismate pyruvate lyase amino accepting anthranilate forming | NH3 + Chorismate => H2O + Pyruvate + H+ + Anthranilate | cytosol_0 | 4.1.3.27 | (fig|1736340.4.peg.1358 and fig|1736340.4.peg.2938) or fig|1736340.4.peg.1733 | -
Shikimate NADP 3 oxidoreductase | NADP + Shikimate <=> NADPH + H+ + 3-Dehydroshikimate | cytosol_0 | 1.1.1.25, 1.1.1.282 | fig|1736340.4.peg.1386 | -
Phosphoenolpyruvate D erythrose 4 phosphate C 1 carboxyvinyltransferase phosphate hydrolysing 2 carboxy 2 oxoethyl forming | H2O + Phosphoenolpyruvate + D-Erythrose4-phosphate => Phosphate + DAHP | cytosol_0 | 2.5.1.54, 4.1.2.15 | unknown genes and fig|1736340.4.peg.1215 | -
2 Dehydro 3 deoxy D arabino heptonate 7 phosphate phosphate lyase cyclyzing | DAHP => Phosphate + 5-Dehydroquinate | cytosol_0 | 4.2.3.4 | fig|1736340.4.peg.1383 | -
3-Dehydroquinate hydro-lyase | 5-Dehydroquinate => H2O + 3-Dehydroshikimate | cytosol_0 | 4.2.1.10 | fig|1736340.4.peg.1381 | -
L-arogenate:NAD+ oxidoreductase | NAD + Pretyrosine => NADH + CO2 + L-Tyrosine | cytosol_0 | 1.3.1.43, 1.3.1.79 | fig|1736340.4.peg.3332 | -

Genes: fig|1736340.4.peg.1353, fig|1736340.4.peg.1354, fig|1736340.4.peg.39, fig|1736340.4.peg.3332, fig|1736340.4.peg.1384, fig|1736340.4.peg.1383, fig|1736340.4.peg.2938, fig|1736340.4.peg.1358, fig|1736340.4.peg.1733, fig|1736340.4.peg.1210, fig|1736340.4.peg.1386, fig|1736340.4.peg.205, fig|1736340.4.peg.1385, fig|1736340.4.peg.3156, fig|1736340.4.peg.3042, fig|1736340.4.peg.1258, fig|1736340.4.peg.1666, fig|1736340.4.peg.1381, fig|1736340.4.peg.1215, fig|1736340.4.peg.1355